Pathway: Selenocompound metabolism - Candidatus Nitrosotenuis cloacae
KEGG pathway tah00450
Organism: Candidatus Nitrosotenuis cloacae (Prokaryotes > Archaea > Nitrososphaerota > Nitrosotenuis)
The steps and any description are KEGG's general ones. This genome's genes are matched to them by orthology.
Class: Metabolism > Metabolism of other amino acids

## Reactions
  L-Selenocysteine => L-Alanine + Hydrogen selenide. L-Selenocysteine + Reduced acceptor <=> Hydrogen selenide + L-Alanine + Acceptor (R03599, EC 4.4.1.16). Catalysed by cysteine desulfurase / selenocysteine lyase: SU86_003645, SU86_005920.
  Selenate => Adenylyl selenate. ATP + Selenate <=> Diphosphate + Adenylyl selenate (R04929, EC 2.7.7.4). Catalysed by sulfate adenylyltransferase: SU86_006480.
  Selenohomocysteine => L-Selenomethionine. Selenohomocysteine + 5-Methyltetrahydropteroyltri-L-glutamate <=> L-Selenomethionine + Tetrahydropteroyltri-L-glutamate (R09365, EC 2.1.1.13). Catalysed by 5-methyltetrahydrofolate--homocysteine methyltransferase: SU86_009135, SU86_009145.
  L-Selenomethionine => Selenomethionyl-tRNA(Met). ATP + L-Selenomethionine + tRNA(Met) <=> AMP + Diphosphate + Selenomethionyl-tRNA(Met) (R04773, EC 6.1.1.10). Catalysed by methionyl-tRNA synthetase: SU86_001245.
  Selenite => Hydrogen selenide. Hydrogen selenide + 3 NADP+ + 3 H2O <=> Selenite + 3 NADPH + 5 H+ (R03596, EC 1.8.1.9). Catalysed by thioredoxin reductase (NADPH): SU86_007365, SU86_001115, SU86_002815.
  Methylselenic acid => Methaneselenol. 2 NADPH + 2 H+ + Methylselenic acid <=> 2 NADP+ + 2 H2O + Methaneselenol (R09372, EC 1.8.1.9). Catalysed by thioredoxin reductase (NADPH): SU86_007365, SU86_001115, SU86_002815.
